Organism: Davidia involucrata
Source: MapMan bin assignment (PLAZA 5.0)

Genes assigned to this bin (1):
- Dinv34497

MapMan bin: Cellular respiration > oxidative phosphorylation > cytochrome c reductase complex > component QCR10
Identifier: 2.4.3.9
Parent bin: Cellular respiration > oxidative phosphorylation > cytochrome c reductase complex
